Transport, extracellular in Prochlorothrix hollandica PCC 9006 CALU 1027
Subsystem of EMBL GEMs Prochlorothrix hollandica PCC 9006 CALU 1027, a genome-scale metabolic model of Prochlorothrix hollandica PCC 9006 CALU 1027. It holds 20 reactions and 6 genes.
The model file names no subsystems; reactions are grouped by the subsystem or pathway that their identifiers have in BiGG, VMH, KEGG or MetaCyc, so a group may be only a fragment of its pathway.

1. Acetaldehyde reversible transport (ACALDt)
   Acetaldehyde [extracellular space] <-> Acetaldehyde [cytosol]
   Genes: none (spontaneous)

2. L alanine reversible transport via proton symport (ALAt2r)
   L-Alanine [extracellular space] + H+ [extracellular space] <-> L-Alanine [cytosol] + H+ [cytosol]
   Genes: WP_017713215.1

3. Alanine-Sodium symporter (ALAt4)
   L-Alanine [extracellular space] + Sodium [extracellular space] -> L-Alanine [cytosol] + Sodium [cytosol]
   Genes: WP_017713215.1

4. L arganine reversible transport via proton symport (ARGt2r)
   L-Arginine [extracellular space] + H+ [extracellular space] -> L-Arginine [cytosol] + H+ [cytosol]
   Genes: WP_017712981.1

5. Benzoate transport (diffusion) (BZt)
   Benzoate [extracellular space] <-> Benzoate [cytosol]
   Genes: none (spontaneous)

6. Lysine/Cadaverine antiporter (CADVt)
   1,5-Diaminopentane [cytosol] + H+ [extracellular space] + L-Lysine [extracellular space] -> H+ [cytosol] + L-Lysine [cytosol] + 1,5-Diaminopentane [extracellular space]

7. CO2 transporter via diffusion (CO2t)
   CO2 [extracellular space] <-> CO2 [cytosol]
   Genes: none (spontaneous)

8. D lactate transport via proton symport (D_LACt2)
   H+ [extracellular space] + D-Lactate [extracellular space] <-> H+ [cytosol] + D-Lactate [cytosol]

9. Deoxyribose transport via ABC system (DRIBabc)
   ATP [cytosol] + H2O [cytosol] + Deoxyribose [extracellular space] -> ADP [cytosol] + H+ [cytosol] + Phosphate [cytosol] + Deoxyribose [cytosol]

10. Glycine reversible transport via proton symport (GLYt2r)
   Glycine [extracellular space] + H+ [extracellular space] <-> Glycine [cytosol] + H+ [cytosol]
   Genes: WP_017713215.1

11. Guanosine transport in via proton symport (GSNt2)
   Guanosine [extracellular space] + H+ [extracellular space] -> Guanosine [cytosol] + H+ [cytosol]

12. H2O transport via diffusion (H2Ot)
   H2O [extracellular space] <-> H2O [cytosol]
   Genes: none (spontaneous)

13. H2St
   Hydrogen sulfide [extracellular space] <-> Hydrogen sulfide [cytosol]
   Genes: none (spontaneous)

14. Potassium reversible transport  via proton symport (Kt2r)
   H+ [extracellular space] + Potassium [extracellular space] -> H+ [cytosol] + Potassium [cytosol]
   Genes: WP_017711459.1

15. Ammonia reversible transport (NH4t)
   Ammonium [extracellular space] <-> Ammonium [cytosol]
   Genes: none (spontaneous)

16. O2 transport  diffusion (O2t)
   O2 [extracellular space] <-> O2 [cytosol]
   Genes: none (spontaneous)

17. L proline reversible transport via proton symport (PROt2r)
   H+ [extracellular space] + L-Proline [extracellular space] <-> H+ [cytosol] + L-Proline [cytosol]
   Genes: WP_017711104.1

18. Spermidine transport out via proton antiport (SPMDt3)
   Spermidine [cytosol] + H+ [extracellular space] -> H+ [cytosol] + Spermidine [extracellular space]
   Genes: WP_017713939.1

19. Succinate transport via proton symport (SUCCt2r)
   H+ [extracellular space] + Succinate [extracellular space] <-> H+ [cytosol] + Succinate [cytosol]
   Genes: WP_017711922.1

20. Xanthosine transport in via proton symport (XTSNt2)
   H+ [extracellular space] + Xanthosine [extracellular space] <-> H+ [cytosol] + Xanthosine [cytosol]